Organism: Homo sapiens

Components:
1. GMPS (GMP synthase [glutamine-hydrolyzing], UniProt P49915)
2. EIF5A (Eukaryotic translation initiation factor 5A-1, UniProt P63241)
3. UBE2L3 (Ubiquitin-conjugating enzyme E2 L3, UniProt P68036)

hu.MAP: huMAP3_04913.1
Evidence: machine learning method evidence used in automatic assertion (ECO:0008004)

Complex: Predicted complex EIF5A-GMPS-UBE2L3
Complex Portal accession: CPX-16079